MapMan bin: Amino acid metabolism > biosynthesis > glutamate family > glutamate-derived amino acids > arginine > carbamoyl phosphate synthetase heterodimer
Species: Chara braunii
Database: MapMan bin assignment (PLAZA 5.0)
Identifier: 4.1.1.1.2.1
Parent bin: Amino acid metabolism > biosynthesis > glutamate family > glutamate-derived amino acids > arginine
Child terms with annotated genes: Amino acid metabolism > biosynthesis > glutamate family > glutamate-derived amino acids > arginine > carbamoyl phosphate synthetase heterodimer > large subunit (1); Amino acid metabolism > biosynthesis > glutamate family > glutamate-derived amino acids > arginine > carbamoyl phosphate synthetase heterodimer > small subunit (1)

Amino acid metabolism > biosynthesis > glutamate family > glutamate-derived amino acids > arginine > carbamoyl phosphate synthetase heterodimer > large subunit (1):
CBR_g16075

Amino acid metabolism > biosynthesis > glutamate family > glutamate-derived amino acids > arginine > carbamoyl phosphate synthetase heterodimer > small subunit (1):
CBR_g8394
